Salmonella enterica subsp. enterica serovar Enteritidis str. EC20120213

Carbohydrate-active enzymes of this genome, by CAZy family (locus or protein name [GenBank protein]).
Taxonomy ID: 1412528
Lineage: cellular organisms; Bacteria; Pseudomonadati; Pseudomonadota; Gammaproteobacteria; Enterobacterales; Enterobacteriaceae; Salmonella; Salmonella enterica; Salmonella enterica subsp. enterica; Salmonella enterica subsp. enterica serovar Enteritidis
Glycoside Hydrolases (GH) in 47 proteins; GlycosylTransferases (GT) in 44 proteins; Carbohydrate Esterases (CE) in 3 proteins; Carbohydrate-Binding Modules (CBM) in 12 proteins

GH1
  AV06_22920 [AHR85678.1]
  AV06_18500 (fragment) [AHR86569.1]
  AV06_31890 [AMN97602.1]
GH3
  AV06_30380 [AMN97324.1]
  AV06_30875 [AMN97414.1]
GH4
  AV06_26010 [AHR86070.1]
  AV06_10995 [AHR84305.1]
GH8
  AV06_21940 [AHR85548.1]
GH13
  AV06_09510 [AHR84138.1]
  AV06_26810 [AHR86182.1]
  AV06_22240 (MalS) [AHR85592.1]
  AV06_29160 [AMN97107.1]
GH18+CBM5
  AV06_27810 [AMN96851.1]
GH19
  AV06_07325 (fragment) [AHR83898.1]
GH19+CBM73
  AV06_28065 [AMN96898.1]
GH23
  AV06_07830 (EmtA) [AHR83952.1]
  AV06_17380 [AHR84971.1]
  AV06_16200 [AHR84826.1]
  AV06_18915 (MltC) [AHR85151.1]
  AV06_27660 [AHR86630.1]
GH23+CBM50+CBM50
  AV06_01610 (MltD) [AHR83243.1]
GH24
  AV06_21860 (fragment) [AHR85539.1]
  AV06_29310 [AMN97137.1]
GH31
  AV06_00240 [AHR83077.1]
  AV06_22745 [AHR85661.1]
  AV06_32810 [AMN97768.1]
GH33
  AV06_11445 [AHR84362.1]
GH37
  AV06_21850 (TreF) [AHR85538.1]
  AV06_07850 (TreA) (fragment) [AHR86393.1]
GH43
  AV06_00920 (fragment) [AHR86312.1]
GH73
  AV06_22230 [AHR85591.1]
  AV06_11885 (FlgJ) (fragment) [AHR86463.1]
GH77
  AV06_32350 (MalQ) [AMN97688.1]
GH102
  AV06_18100 (MltA) [AHR85056.1]
GH103
  AV06_17100 [AHR84930.1]
GH105
  AV06_06915 [AHR83854.1]
GH108
  AV06_08895 [AHR84062.1]
  AV06_00090 [AHR83057.1]
GH127
  AV06_22325 [AHR85602.1]
GH186
  AV06_12065 (MdoG) [AHR84428.1]
  AV06_09085 (MdoD) [AHR84089.2]
GHnc
  AV06_23045 [AHR85692.1]
GT1
  AV06_31580 [AMN97545.1]
GT2
  AV06_13150 [AHR84540.1]
  AV06_03280 [AHR83443.1]
  AV06_12975 [AHR84519.1]
  AV06_12965 [AHR84517.1]
  AV06_14260 [AHR84641.1]
  AV06_22500 [AHR85627.1]
  AV06_13130 [AHR84536.1]
  AV06_21950 (BcsA) [AHR85549.1]
  AV06_14915 (short fragment) [AHR84709.1]
  AV06_30475 [AMN97342.1]
GT4
  AV06_13060 [AHR84529.1]
  AV06_22540 [AHR85633.1]
  AV06_22580 [AHR85640.1]
  AV06_12970 [AHR84518.1]
  AV06_22565 [AHR85638.1]
  AV06_30740 [AMN97388.1]
GT5
  AV06_21470 (GlgA) [AHR85484.1]
GT8
  AV06_22560 [AHR85637.1]
  AV06_22555 [AHR85636.1]
GT9
  AV06_22585 [AHR85641.1]
  AV06_22525 [AHR85630.1]
  AV06_22530 [AHR85631.1]
GT19
  AV06_01440 (LpxB) [AHR83225.1]
GT20
  AV06_29190 [AMN97114.1]
GT26
  AV06_23810 [AHR85798.1]
GT28
  AV06_00775 (MurG) [AHR83141.1]
GT30
  AV06_22590 [AHR85642.1]
GT35
  AV06_21465 [AHR85483.1]
  AV06_32355 [AMN97689.1]
GT51
  AV06_20190 (MtgA) [AHR85322.1]
  AV06_01215 (MrcB) [AHR83191.1]
  AV06_15930 (fragment) [AHR86541.1]
  AV06_32335 (MrcA) [AMN97685.1]
  AV06_31460 [AMN97525.1]
GT56
  AV06_23800 [AHR85796.1]
GT73
  AV06_22545 [AHR85634.1]
GT83
  AV06_14275 (ArnT) [AHR84644.1]
GT119
  AV06_00770 [AHR86310.2]
  AV06_03710 [AHR83501.1]
GT120
  AV06_23805 [AHR85797.1]
GT121
  AV06_22535 [AHR85632.1]
GTnc
  AV06_13140 [AHR84538.1]
  AV06_25220 [AHR85973.1]
CE8
  AV06_04590 [AHR83586.1]
CE9
  AV06_03990 (NagA) [AHR83523.1]
CE11
  AV06_00815 (LpxC) [AHR83146.1]
CBM34+GH13
  AV06_28235 [AMN96931.1]
CBM48+GH13
  AV06_21480 [AHR85486.1]
  AV06_09505 [AHR84137.1]
  AV06_32380 [AMN97694.1]
  AV06_29875 [AMN97234.1]
CBM50
  AV06_18420 [AHR85094.1]
  AV06_17650 (NlpD) [AHR85004.1]
  AV06_16870 [AHR84902.1]
  AV06_29265 [AMN97129.1]